Organism: Lupinus albus
Source: MapMan bin assignment (PLAZA 5.0)

Genes assigned to this bin (10):
Lalb_Chr15g0079321, Lalb_Chr17g0341821, Lalb_Chr06g0161521, Lalb_Chr02g0151861, Lalb_Chr08g0238521, Lalb_Chr21g0305401, Lalb_Chr12g0203271, Lalb_Chr03g0035181, Lalb_Chr13g0296521, Lalb_Chr04g0255041

MapMan bin: Phytohormone action > signalling peptides > NCRP (non-cysteine-rich-peptide) category > IDL-peptide activity > IDA/IDL-precursor polypeptide
Identifier: 11.10.1.5.1
Parent bin: Phytohormone action > signalling peptides > NCRP (non-cysteine-rich-peptide) category > IDL-peptide activity
